3,4-dihydroxybenzoate biosynthesis in Gaeumannomyces tritici R3-111a-1

Class: Aromatic compound metabolism. Proteins placed by automatic annotation (unreviewed entries).

Sub-pathway: 3,4-dihydroxybenzoate from 3-dehydroquinate
Step 1 of 2: 3-dehydroquinate dehydratase (EC 4.2.1.10). Genes: 20340839 (J3NGJ1)
  3-dehydroquinate = 3-dehydroshikimate + H2O [RHEA:21096]
